EMBL GEMs Alcanivorax dieselolei B5: Transport
Organism: Alcanivorax dieselolei B5
52 reactions and 65 genes.
The model file names no subsystems; reactions are grouped by the subsystem or pathway that their identifiers have in BiGG, VMH, KEGG or MetaCyc, so a group may be only a fragment of its pathway.

reaction | equation | compartment | EC | gene rule | PMID
2 Phosphoglycolate transport inout via proton symport | H+ [extracellular space] + 2-Phosphoglycolate [extracellular space] <=> 2-Phosphoglycolate [cytosol] + H+ [cytosol] | several | - | - | -
Agmatine/putrescine antiporter (periplasm) | Putrescine [cytosol] + Agmatine [periplasm] <=> Agmatine [cytosol] + Putrescine [periplasm] | several | - | - | -
L-alanine transport via ABC system | ATP [cytosol] + H2O [cytosol] + L-Alanine [extracellular space] => ADP [cytosol] + L-Alanine [cytosol] + H+ [cytosol] + Phosphate [cytosol] | several | - | (WP_014993203.1 and WP_014994010.1 and WP_014995855.1 and WP_014996720.1 and WP_041717428.1) or (WP_014993518.1 and WP_014994509.1 and WP_014996718.1 and WP_014996721.1 and WP_041717177.1) | -
L-arabinose transport via proton symport | L-Arabinose [extracellular space] + H+ [extracellular space] <=> L-Arabinose [cytosol] + H+ [cytosol] | several | - | - | -
L asparagine reversible transport via proton symport | L-Asparagine [extracellular space] + H+ [extracellular space] <=> L-Asparagine [cytosol] + H+ [cytosol] | several | - | - | -
L aspartate reversible transport via proton symport | L-Aspartate [extracellular space] + H+ [extracellular space] <=> L-Aspartate [cytosol] + H+ [cytosol] | several | - | WP_014994985.1 | -
Cadminum transport out via antiport | Cadmium [cytosol] + H+ [extracellular space] + Potassium [extracellular space] => H+ [cytosol] + Potassium [cytosol] + Cadmium [extracellular space] | several | - | WP_014996390.1 | -
Citrate transport in via Ni complex | Citrate [extracellular space] + H+ [extracellular space] + Nickel [extracellular space] => Citrate [cytosol] + H+ [cytosol] + Nickel [cytosol] | several | - | - | -
Citrate transport in via Ca complex | Calcium [extracellular space] + Citrate [extracellular space] + H+ [extracellular space] => Calcium [cytosol] + Citrate [cytosol] + H+ [cytosol] | several | - | WP_014995422.1 | -
Diacetyl transport out via proton antiport | H+ [extracellular space] + Diacetyl [cytosol] => H+ [cytosol] + Diacetyl [extracellular space] | several | - | - | -
D-alanine transport via proton symport | D-Alanine [extracellular space] + H+ [extracellular space] <=> D-Alanine [cytosol] + H+ [cytosol] | several | - | WP_014993830.1 | -
D-serine transport via proton symport | H+ [extracellular space] + D-Serine [extracellular space] <=> H+ [cytosol] + D-Serine [cytosol] | several | - | WP_014993830.1 | -
Iron (II) transport via ABC system | ATP [cytosol] + H2O [cytosol] + Fe2+ [extracellular space] => ADP [cytosol] + Fe2+ [cytosol] + H+ [cytosol] + Phosphate [cytosol] | several | - | WP_014996046.1 or (WP_014994855.1 and WP_014995208.1) | -
Iron (III) transport via ABC system | ATP [cytosol] + H2O [cytosol] + Fe3+ [extracellular space] => ADP [cytosol] + Fe3+ [cytosol] + H+ [cytosol] + Phosphate [cytosol] | several | 3.6.3.30 | WP_014994855.1 and WP_014995208.1 | -
Iron  III  dicitrate transport via ABC system | ATP [cytosol] + H2O [cytosol] + 2 Citrate [extracellular space] + Fe3+ [extracellular space] => ADP [cytosol] + 2 Citrate [cytosol] + Fe3+ [cytosol] + H+ [cytosol] + Phosphate [cytosol] | several | - | WP_014995596.1 | -
Formate transport in via proton symport | Formate [extracellular space] + H+ [extracellular space] => Formate [cytosol] + H+ [cytosol] | several | - | WP_041716720.1 | -
D-fructose transport via PEP:Pyr PTS | Phosphoenolpyruvate [cytosol] + D-Fructose [extracellular space] => D-Fructose 1-phosphate [cytosol] + Pyruvate [cytosol] | several | - | WP_014995906.1 or (WP_014992830.1 and WP_014995906.1 and WP_014995908.1) | -
Glucose 1 phosphate transport via phosphate antiport | 2 Phosphate [cytosol] + D-Glucose 1-phosphate [extracellular space] => D-Glucose 1-phosphate [cytosol] + 2 Phosphate [extracellular space] | several | - | - | -
D-galacturonate transport via proton symport, reversible | D-Galacturonate [extracellular space] + H+ [extracellular space] <=> D-Galacturonate [cytosol] + H+ [cytosol] | several | - | WP_014995841.1 | -
D-glucosamine transport via PEP:Pyr PTS | Phosphoenolpyruvate [cytosol] + D-Glucosamine [extracellular space] => D-Glucosamine 6-phosphate [cytosol] + Pyruvate [cytosol] | several | - | - | -
D-glucuronate transport via proton symport, reversible | D-Glucuronate [extracellular space] + H+ [extracellular space] <=> D-Glucuronate [cytosol] + H+ [cytosol] | several | - | WP_014995841.1 | -
L glutamate transport via proton symport  reversible | L-Glutamate [extracellular space] + H+ [extracellular space] <=> L-Glutamate [cytosol] + H+ [cytosol] | several | - | WP_014994985.1 or WP_014995301.1 | -
Na+/glutamate symport | L-Glutamate [extracellular space] + Sodium [extracellular space] => L-Glutamate [cytosol] + Sodium [cytosol] | several | - | WP_014995301.1 | -
Glycine betaine transport via proton symport, reversible | Glycine betaine [extracellular space] + H+ [extracellular space] <=> Glycine betaine [cytosol] + H+ [cytosol] | several | - | WP_014993800.1 | -
Hexadecanoate transport via proton symport | H+ [periplasm] + Hexadecanoate (n-C16:0) [periplasm] => H+ [cytosol] + Hexadecanoate (n-C16:0) [cytosol] | several | - | WP_014994052.1 or WP_014995882.1 | -
Hexanesulfonate transport via ABC system | ATP [cytosol] + H2O [cytosol] + Hexanesulfonate [extracellular space] => ADP [cytosol] + H+ [cytosol] + Phosphate [cytosol] + Hexanesulfonate [cytosol] | several | - | WP_014995170.1 and WP_014995217.1 and WP_014996240.1 | -
L-isoleucine transport via ABC system | ATP [cytosol] + H2O [cytosol] + L-Isoleucine [extracellular space] => ADP [cytosol] + H+ [cytosol] + L-Isoleucine [cytosol] + Phosphate [cytosol] | several | - | (WP_014993203.1 and WP_014994010.1 and WP_014995855.1 and WP_014996720.1 and WP_041717428.1) or (WP_014993518.1 and WP_014994509.1 and WP_014996718.1 and WP_014996721.1 and WP_041717177.1) | -
Potassium ABC transporter | ATP [cytosol] + H2O [cytosol] + Potassium [extracellular space] => ADP [cytosol] + H+ [cytosol] + Potassium [cytosol] + Phosphate [cytosol] | several | 3.6.3.12 | WP_014994838.1 and WP_014994839.1 and WP_014994840.1 | -
Potassium transport via uniport (facilitated diffusion) | Potassium [extracellular space] => Potassium [cytosol] | several | - | WP_014995049.1 | -
Cysteate transport via ABC system | ATP [cytosol] + H2O [cytosol] + L-Cysteate [extracellular space] => ADP [cytosol] + H+ [cytosol] + Phosphate [cytosol] + L-Cysteate [cytosol] | several | - | WP_014995170.1 and WP_014995217.1 and WP_014996240.1 | -
L-leucine transport via ABC system | ATP [cytosol] + H2O [cytosol] + L-Leucine [extracellular space] => ADP [cytosol] + H+ [cytosol] + L-Leucine [cytosol] + Phosphate [cytosol] | several | - | (WP_014993203.1 and WP_014994010.1 and WP_014995629.1 and WP_014996720.1 and WP_041717428.1) or (WP_014993203.1 and WP_014994010.1 and WP_014995855.1 and WP_014996720.1 and WP_041717428.1) or (WP_014993518.1 and WP_014994509.1 and WP_014996718.1 and WP_014996721.1 and WP_041717177.1) | -
L LACt3 | L-Lactate [cytosol] + H+ [extracellular space] => H+ [cytosol] + L-Lactate [extracellular space] | several | - | WP_081586946.1 | -
L lysine transport out via proton antiport reversible | L-Lysine [cytosol] + H+ [extracellular space] => H+ [cytosol] + L-Lysine [extracellular space] | several | - | WP_014993667.1 | -
D malate transport in via proton symport | H+ [extracellular space] + D-Malate [extracellular space] => H+ [cytosol] + D-Malate [cytosol] | several | - | - | -
Methanesulfonate transport via ABC system | ATP [cytosol] + H2O [cytosol] + Methanesulfonate [extracellular space] => ADP [cytosol] + H+ [cytosol] + Methanesulfonate [cytosol] + Phosphate [cytosol] | several | - | WP_014995170.1 and WP_014995217.1 and WP_014996240.1 | -
NADH: quinone oxidoreductas, NQR-type | 4 H+ [cytosol] + Sodium [cytosol] + NADH [cytosol] + Ubiquinone-8 [cytosol] => NAD+ [cytosol] + Ubiquinol-8 [cytosol] + 3 H+ [periplasm] + Sodium [periplasm] | several | - | WP_014994187.1 and WP_014994188.1 and WP_014994189.1 and WP_014994190.1 and WP_014994191.1 and WP_014994192.1 | -
Sodium proton antiporter (H:NA is 2) | Sodium [cytosol] + 2 H+ [extracellular space] => 2 H+ [cytosol] + Sodium [extracellular space] | several | - | WP_014996166.1 | -
Ammonia ireversible transport (periplasm) | H+ [periplasm] + Ammonium [periplasm] => H+ [cytosol] + Ammonium [cytosol] | several | - | WP_014996494.1 | -
PACt2r | H+ [extracellular space] + Phenylacetic acid [extracellular space] <=> H+ [cytosol] + Phenylacetic acid [cytosol] | several | - | - | -
Phosphate transport via ABC system | ATP [cytosol] + H2O [cytosol] + Phosphate [extracellular space] => ADP [cytosol] + H+ [cytosol] + 2 Phosphate [cytosol] | several | 3.6.3.27 | WP_014996676.1 | -
Phosphate transport in/out via three Na+ symporter | 3 Sodium [extracellular space] + Phosphate [extracellular space] => 3 Sodium [cytosol] + Phosphate [cytosol] | several | - | WP_014995613.1 | -
Ferredoxin:NAD oxidoreductase ( 2 protons traslocation) | 3 H+ [cytosol] + NAD+ [cytosol] + Ferredoxin (reduced form 4:2) [cytosol] => NADH [cytosol] + 2 H+ [extracellular space] + Ferredoxin (oxidized form 4:2) [cytosol] | several | - | WP_014995294.1 and WP_014995295.1 and WP_014995296.1 and WP_014995297.1 and WP_014995298.1 and WP_014995299.1 | -
SKMt2 | H+ [extracellular space] + Shikimate [extracellular space] <=> H+ [cytosol] + Shikimate [cytosol] | several | - | WP_014993354.1 | -
Sulfate transport in via proton symport | H+ [extracellular space] + Sulfate [extracellular space] => H+ [cytosol] + Sulfate [cytosol] | several | - | WP_014993456.1 or WP_014994801.1 | -
Sulfur diffusion | Sulfur [extracellular space] <=> Sulfur [cytosol] | several | - | none (spontaneous) | -
Sulfate transport via ABC system | ATP [cytosol] + H2O [cytosol] + Sulfate [extracellular space] => ADP [cytosol] + H+ [cytosol] + Phosphate [cytosol] + Sulfate [cytosol] | several | 3.6.3.25 | WP_014996248.1 or (WP_014993465.1 and WP_014993466.1 and WP_014993467.1 and WP_014993468.1) | -
Tartrate/succinate antiporter | Succinate [cytosol] + L-tartrate [extracellular space] <=> L-tartrate [cytosol] + Succinate [extracellular space] | several | - | - | -
Taurine transport via ABC system | ATP [cytosol] + H2O [cytosol] + Taurine [extracellular space] => ADP [cytosol] + H+ [cytosol] + Phosphate [cytosol] + Taurine [cytosol] | several | 3.6.3.36 | (WP_014993531.1 and WP_014993532.1 and WP_014995661.1) or (WP_014995170.1 and WP_014995217.1 and WP_014996240.1) | -
Thiosulfate transport via ABC system | ATP [cytosol] + H2O [cytosol] + Thiosulfate [extracellular space] => ADP [cytosol] + H+ [cytosol] + Phosphate [cytosol] + Thiosulfate [cytosol] | several | 3.6.3.25 | WP_014996248.1 or (WP_014993465.1 and WP_014993466.1 and WP_014993467.1 and WP_014993468.1) | -
Uracil transport in via proton symport | H+ [extracellular space] + Uracil [extracellular space] => H+ [cytosol] + Uracil [cytosol] | several | - | WP_014993390.1 | -
L-valine transport via ABC system | ATP [cytosol] + H2O [cytosol] + L-Valine [extracellular space] => ADP [cytosol] + H+ [cytosol] + Phosphate [cytosol] + L-Valine [cytosol] | several | - | (WP_014993203.1 and WP_014994010.1 and WP_014995855.1 and WP_014996720.1 and WP_041717428.1) or (WP_014993518.1 and WP_014994509.1 and WP_014996718.1 and WP_014996721.1 and WP_041717177.1) | -
Zinc transport out via antiport | Zinc [cytosol] + H+ [extracellular space] + Potassium [extracellular space] => H+ [cytosol] + Potassium [cytosol] + Zinc [extracellular space] | several | - | WP_014996390.1 | -

Genes: WP_014993203.1, WP_014994010.1, WP_014995855.1, WP_014996720.1, WP_041717428.1, WP_014993518.1, WP_014994509.1, WP_014996718.1, WP_014996721.1, WP_041717177.1, WP_014994985.1, WP_014996390.1, WP_014995422.1, WP_014993830.1, WP_014996046.1, WP_014994855.1, WP_014995208.1, WP_014995596.1, WP_041716720.1, WP_014995906.1, WP_014992830.1, WP_014995908.1, WP_014995841.1, WP_014995301.1, WP_014993800.1, WP_014994052.1, WP_014995882.1, WP_014995170.1, WP_014995217.1, WP_014996240.1, WP_014994838.1, WP_014994839.1, WP_014994840.1, WP_014995049.1, WP_014995629.1, WP_081586946.1, WP_014993667.1, WP_014994187.1, WP_014994188.1, WP_014994189.1, WP_014994190.1, WP_014994191.1, WP_014994192.1, WP_014996166.1, WP_014996494.1, WP_014996676.1, WP_014995613.1, WP_014995294.1, WP_014995295.1, WP_014995296.1, WP_014995297.1, WP_014995298.1, WP_014995299.1, WP_014993354.1, WP_014993456.1, WP_014994801.1, WP_014996248.1, WP_014993465.1, WP_014993466.1, WP_014993467.1, WP_014993468.1, WP_014993531.1, WP_014993532.1, WP_014995661.1, WP_014993390.1